One subsystem of AGORA2 Bacteroides salyersiae CL02T12C01, a genome-scale metabolic model of Bacteroides salyersiae CL02T12C01, version 2.01: 6 reactions and 1 gene.

- 7alpha,12alpha-Dihydroxy-3-oxochol-4-enoate <=> H2O + 12alpha-Hydroxy-3-oxochola-4,6-dienoate in the cytosol. 7alpha,12alpha-dihydroxy-3-oxochol-4-enoate hydro-lyase, encoded by WP_007478314.1.
- glycochenodeoxycholate + H2O => chenodeoxycholate + Glycine + H+ in the periplasm. Glycochenodeoxycholate hydrolysis by bile salt hydrolase (EC 3.5.1.24), periplasmatic, no gene assigned.
- Glycodeoxycholic Acid + H2O => deoxycholic acid + Glycine + H+ in the periplasm. Glycodeoxycholate hydrolysis by bile salt hydrolase (EC 3.5.1.24), periplasmatic, no gene assigned.
- H2O + taurochenodeoxycholate => chenodeoxycholate + H+ + Taurine in the periplasm. Taurochenodeoxycholate hydrolysis by bile salt hydrolase (EC 3.5.1.24, EC 3.5.1.74), periplasmatic, no gene assigned.
- H2O + taurocholate => Cholate + H+ + Taurine in the periplasm. Taurocholate hydrolysis by bile salt hydrolase (EC 3.5.1.24), periplasmatic, no gene assigned.
- H2O + Taurodeoxycholic acid => deoxycholic acid + Taurine in the periplasm. Taurodeoxycholate hydrolysis by bile salt hydrolase (EC 3.5.1.24), periplasmatic, no gene assigned.

Subsystem: Bile acid metabolism